Organism: Stanieria cyanosphaera PCC 7437, genome GCF_000317575.1 (Cyanobacteriota); 1 of 12 orthologous groups of one pathway present.

- TadD, Flp/Tad pilus assembly pilotin TadD, contains TPR repeats (COG5010): STA7437_RS02825 (WP_015191859.1, 871 aa), STA7437_RS06260 (WP_015192533.1, 1062 aa), STA7437_RS12450 (WP_015193740.1, 363 aa), STA7437_RS14375 (WP_015194118.1, 270 aa), STA7437_RS25000 (WP_015194628.1, 158 aa)
Not found in this genome: CpaA (COG4960), CpaB (COG3745), CpaC (COG4964), CpaE (COG4963), CpaF (COG4962), Flp (COG3847), RcpB (COG6008), TadB (COG4965), TadC (COG2064), TadE (COG4961), TadF (COG6007)

Pathway or system: Flp/Tad pili.
